Nucleotides and nucleic acids in Chlorobaculum parvum NCIB 8327
Subsystem of EMBL GEMs Chlorobaculum parvum NCIB 8327, a genome-scale metabolic model of Chlorobaculum parvum NCIB 8327. It holds 4 reactions and 5 genes.
The model file names no subsystems; reactions are grouped by the subsystem or pathway that their identifiers have in BiGG, VMH, KEGG or MetaCyc, so a group may be only a fragment of its pathway.

1. 3  nucleotidase  3  cMP, EC 3.1.3.6
   H2O + 3'-cmp → Cytidine + Phosphate  (cytosol)
   Genes: WP_012502317.1

2. Deoxycytidine kinase, EC 2.7.1.145, 2.7.1.213, 2.7.1.74
   ATP + Deoxycytidine → ADP + DCMP + H+  (cytosol)

3. Phosphoribosylformylglycinamidine synthase, EC 6.3.5.3
   ATP + N2-Formyl-N1-(5-phospho-D-ribosyl)glycinamide + L-Glutamine + H2O → ADP + 2-(Formamido)-N1-(5-phospho-D-ribosyl)acetamidine + L-Glutamate + 2 H+ + Phosphate  (cytosol)
   Genes: WP_012502066.1 and WP_012502067.1 and WP_012502196.1

4. Phosphoribosylaminoimidazole synthetase, EC 6.3.3.1
   ATP + 2-(Formamido)-N1-(5-phospho-D-ribosyl)acetamidine → ADP + 5-amino-1-(5-phospho-D-ribosyl)imidazole + H+ + Phosphate  (cytosol)
   Genes: WP_012503224.1